755172.32 (emmamglass/ProbioticsAndWomensHealth): Reactions with no subsystem
Organism: Aedoeadaptatus coxii
72 reactions and 96 genes.
Gene identifiers with a prefix, such as cale:FDN13_13375, appear to be sequence matches in KEGG and can belong to other species.

reaction | equation | compartment | EC | gene rule | PMID
Pled | 2 GTP <=> 2 PPi + cdiGMP + 2 H+ | cytosol | 2.7.7.65 | cale:FDN13_13375 or pht:BLM14_10260 or msj:MSSAC_2753 or bbev:BBEV_0413 or pla:Plav_2815 or kst:KSMBR1_1896 or chit:FW415_19480 or mpy:Mpsy_3013 or pdc:CDIF630_00650 or ddf:DEFDS_0225 or dat:HRM2_20910 or nap:C3L23_00405 or tjr:TherJR_1765 | -
N-Acetylmuramoyl-Ala amidohydrolase | N-Acetylmuramoyl-Ala + H2O <=> N-Acetyl-D-muramoate + L-Alanine | cytosol | 3.5.1.28 | hsc:HVS_11665 or aoe:Clos_0194 or pms:KNP414_06452 or gfe:Gferi_09825 or leq:BCB68_02900 or cth:Cthe_0243 or psor:RSJ16_15305 or dca:Desca_1893 or bcq:BCQ_2919 or piv:NCTC13079_01418 or dku:Desku_0366 or chd:Calhy_0073 or geq:CG018_04855 or tpz:Tph_c04100 or pchi:PC41400_05035 or anx:ACH33_10870 or hsc:HVS_02460 or cbol:CGC65_22710 or piv:NCTC13079_00883 or bti:BTG_22225 or bagr:BA6348_00130 or srq:SR187_6300 or blr:BRLA_c004170 or roc:HF520_02550 or phar:NCTC13077_00652 or pbv:AR543_06295 | -
Protein biosynthesis | 0.5 L-Isoleucine + 0.5 L-Leucine + 0.05 L-Tryptophan + 0.5 L-Valine + 0.5 L-Alanine + 0.25 L-Arginine + 0.5 L-Asparagine + 0.5 L-Aspartate + 0.05 L-Cysteine + 0.25 L-Glutamine + 0.5 L-Glutamate + 0.5 Glycine + 0.05 L-Histidine + 0.5 L-Lysine + 0.25 L-Methionine + 0.5 L-Phenylalanine + 0.25 L-Proline + 0.5 L-Serine + 0.5 L-Threonine + 0.25 L-Tyrosine + H2O + 20 ATP => Protein biosynthesis + 20 ADP + 20 Phosphate | cytosol | - | - | -
Biomass Reaction | 0.4 Protein biosynthesis + 0.15 RNA transcription + 0.05 DNA replication + 0.05 Lipid + 0.2 Cofactor Pool + 20 H2O + 20 ATP => Biomass + 20 ADP + 20 Phosphate | cytosol | - | - | -
precorrin-6Y C5,15-methyltransferase (decarboxylating) | 2 S-Adenosyl-L-methionine + Cobalt-precorrin 6B <=> Cobalt-precorrin 8 + 2 S-Adenosyl-homocysteine + CO2 + H+ | cytosol | 2.1.1.132 | piv:NCTC13079_00689 or piv:NCTC13079_00690 or meto:CIT02_01175 | -
2-oxoglutarate synthase | Succinyl-CoA + CO2 + H+ + Reducedferredoxin <=> CoA + 2-Oxoglutarate + Oxidizedferredoxin | cytosol | 1.2.7.3 | piv:NCTC13079_00398 or piv:NCTC13079_00395 or piv:NCTC13079_00396 or piv:NCTC13079_00397 | -
(FeFe)-hydrogenase | 2 H+ + 2 Reducedferredoxin <=> H2 + 2 Oxidizedferredoxin | cytosol | 1.12.7.2, 1.12.99.- | ctc:CTC_02417 | -
E 4 Hydroxy 3 Methylbut 2 En 1 Yl Diphosphate Oxidized Ferredoxin Oxidoreductase Hydrating | 10 H+ + 5 2-C-methyl-D-erythritol2-4-cyclodiphosphate + 2 Reducedferredoxin <=> 5 H2O + 5 1-Hydroxy-2-methyl-2-butenyl 4-diphosphate + 2 Oxidizedferredoxin | cytosol | - | - | -
Zeta Carotene Hydrogen Donor Oxygen Oxidoreductase | Neurosporene + H2 => zeta-Carotene | cytosol | - | pswu:SY83_14335 | -
rxn41598_c | 40 H2O + 40 ATP + N2 + 12 Reduced-ferredoxins <=> 40 ADP + 40 Phosphate + 2 NH3 + 26 H+ + 3 H2 + 12 Oxidized-ferredoxins | cytosol | 1.18.6.2 | - | -
(S)-2-Acetolactate pyruvate-lyase (carboxylating) | 2-Hydroxyethyl-ThPP + Pyruvate <=> TPP + (2S)-2-hydroxy-2-methyl-3-oxobutanoate | cytosol | 2.2.1.6 | ped:ING2D1G_1217 or txy:Thexy_0012 | -
(S)-2-Aceto-2-hydroxybutanoate pyruvate-lyase (carboxylating) | 2-Oxobutyrate + 2-Hydroxyethyl-ThPP <=> 2-Aceto-2-hydroxybutanoate + TPP | cytosol | 2.2.1.6 | ped:ING2D1G_1217 or txy:Thexy_0012 | -
2-Acetolactate pyruvate-lyase (carboxylating) | Pyruvate + 2-Hydroxyethyl-ThPP <=> TPP + ALCTT | cytosol | 2.2.1.6 | ped:ING2D1G_1217 or txy:Thexy_0012 | -
3'(2'),5'-BISPHOSPHATE-NUCLEOTIDASE-RXN | H2O + Adenosine 3-5-bisphosphate => Phosphate + AMP | cytosol | 3.1.3.7 | dal:Dalk_2742 or piv:NCTC13079_00804 or kst:KSMBR1_2007 or csb:CLSA_c14430 | -
Aconitate Hydratase, Glyoxysome | Citrate <=> Isocitrate | cytosol | 4.2.1.3 | piv:NCTC13079_01415 | -
ATP:adenylylsulfate 3'-phosphotransferase | Adenylylselenate + ATP <=> 3'-Phosphoadenylylselenate + ADP + H+ | cytosol | 2.7.1.25 | rpd:RPD_1153 or brk:CWS35_01960 or rpc:RPC_4017 or nmv:NITMOv2_0338 or alus:STSP2_00020 or gfe:Gferi_06085 or rop:ROP_09870 | -
glutathione-disulfide reductase | NADH + H+ + Oxidized glutathione <=> NAD + 2 GSH | cytosol | 1.8.1.7 | piv:NCTC13079_01351 | -
B-Galactosidase | D-Glucose + Galactose => LACT + H2O | cytosol | 3.2.1.108, 3.2.1.23 | sgw:D7D53_05520 | -
Methanol Hydrogen Peroxide Oxidoreductase | Methanol + H2O2 => Formaldehyde + 2 H2O | cytosol | 1.11.1.21, 1.11.1.6, 1.11.1.7 | rsa:RSal33209_0845 | -
2-dehydro-L-idonate:NADP+ 5-oxidoreductase | 2-Dehydro-D-galactonate + NADP <=> 2,5-diketo-D-gluconate + NADPH + H+ | cytosol | 1.1.1.274 | tpi:TREPR_0720 | -
Monocarboxylic acid amide amidohydrolase | Monocarboxylic acid amide + H2O <=> Carboxylic acid + NH3 | cytosol | 3.5.1.4 | paen:P40081_08400 or paef:R50345_07360 or lagg:B0E33_10030 or pbd:PBOR_08505 or pbd:PBOR_08270 or vei:Veis_0353 or pjd:Pjdr2_0528 or paee:R70331_07235 | -
O3-Acetyl-L-serine acetate-lyase (adding hydrogen sulfide) | O-Acetyl-L-serine + H2S2O3 + trdrd <=> Acetate + H+ + Sulfite + L-Cysteine + trdox | cytosol | 2.5.1.47, 2.5.1.49 | pfla:Pflav_073950 or phar:NCTC13077_00807 or ruk:A4V00_02565 or piv:NCTC13079_01531 | -
Hydrogen Sulfide Nadp Oxidoreductase | 3 H2O + NADP + H2S <=> NADPH + 5 H+ + Sulfite | cytosol | - | mthr:MSTHT_0794 | -
GDP-mannose:D-Glc-beta-(1->4)-Glc-alpha-1-diphospho-ditrans,octacis-undecaprenol 3-alpha-mannosyltransferase | D-Glc-beta-(1->4)-Glc-alpha-1-diphospho-ditrans,octacis-undecaprenol + GDP-mannose <=> D-Man-alpha-(1->3)-D-Glc-beta-(1->4)-D-Glc-alpha-1-diphospho-ditrans,octacis-undecaprenol + GDP | cytosol | 2.4.1.252 | sjp:SJA_C2-01960 | -
ATP:N-acetyl-D-glucosamine 1-phosphotransferase | ATP + N-Acetyl-beta-D-glucosamine <=> 2-acetamido-2-deoxy-1-O-phosphonato-alpha-D-glucopyranose + ADP + H+ | cytosol | 2.7.1.162 | rhi:NGR_c33860 or bdq:CIK05_15195 or hhy:Halhy_3401 | -
tRNA-guanine:queuine tRNA-ribosyltransferase | Base Q + tRNA guanine <=> tRNA queuine + Guanine | cytosol | 2.4.2.29 | psf:PSE_3210 or piv:NCTC13079_00856 | -
Purine-Nucleoside:Phosphate Ribosyltransferase | Purine + Ribose 1-phosphate => Nebularine + Phosphate | cytosol | 2.4.2.1 | piv:NCTC13079_00744 or apv:Apar_0977 | -
Nicotinate Nucleotide Pyrophosphate Phosphoribosyltransferase Carboxylating | H+ + 5 PRPP + 3 Quinolinate => 13 CO + 6 PPi + 3 Nicotinate ribonucleotide | cytosol | - | euc:EC1_17550 | -
[enzyme]-S-sulfanylcysteine:tRNA-uridine sulfurtransferase(ATP-hydrolysing) | tRNA uridine + C15812 + ATP <=> tRNA containing s2U + C15811 + PPi + AMP | cytosol | 2.8.1.4 | piv:NCTC13079_00027 | -
4-(phosphonooxy)threonine:NAD oxidoreductase | NAD + 4-(Phosphonooxy)-threonine => NADH + CO2 + 3-Amino-2-oxopropyl phosphate | cytosol | 1.1.1.262 | rhj:HZY79_12550 | -
CTP:tRNA cytidylyltransferase | tRNA with a 3' cytidine + CTP <=> tRNA with a 3' CC + PPi + H+ | cytosol | 2.7.7.72 | piv:NCTC13079_00257 | -
ATP:tRNA adenylyltransferase | tRNA with a 3' CC + ATP <=> tRNA with a 3' CCA end + PPi + H+ | cytosol | 2.7.7.72 | piv:NCTC13079_00257 | -
(5-L-Glutamyl)-Peptide:Se-Methylselenocysteine 5-Glutamyltransferase | Se-Methylselenocysteine + (5-L-Glutamyl)-peptide <=> 5-L-Glutamyl-Se-methylselenocysteine + Peptide | cytosol | 2.3.2.2 | piv:NCTC13079_00417 | -
gamma-glutamyltranspeptidase family protein | Leukotriene C4 + H2O <=> LTD4 + 2-Aminoglutaric acid | cytosol | 2.3.2.2 | piv:NCTC13079_00417 | -
Gamma Glutamyl Beta Aminopropiononitrile Amidohydrolase | 2-Aminoglutaric acid + H+ + L-3-Cyanoalanine => gamma-Glutamyl-3-aminopropiononitrile + H2O + CO2 | cytosol | - | piv:NCTC13079_00417 | -
Se-Adenosylselenohomocysteine hydrolase | Se-Adenosylselenohomocysteine + H2O <=> Selenohomocysteine + Adenosine | cytosol | 3.3.1.1 | stl:stu0293 | -
Atp:L-Selenomethione S-Adenosyltransferase | H2O + ATP + Selenomethionine <=> Se-Adenosylselenomethionine + Phosphate + PPi + H+ | cytosol | 2.5.1.6 | absi:A9CBEGH2_04770 or piv:NCTC13079_01322 | -
NADH:(quinone-acceptor) oxidoreductase | Vitamin K + NADH + H+ <=> Reduced Vitamin K + NAD | cytosol | 1.6.5.2 | mtp:Mthe_1261 | -
diacylglycerol kinase (n-C16:0) | 1,2-Diacyl-sn-glycerol dihexadecanoyl + ATP <=> 1,2-dihexadecanoyl-sn-glycerol 3-phosphate + ADP | cytosol | 2.7.1.107 | - | -
Phospholipase A1 (phosphatidate, n-C16:0) (periplasm) | H2O + 1,2-dihexadecanoyl-sn-glycerol 3-phosphate <=> 2-hexadecanoyl-sn-glycerol 3-phosphate + H+ + Palmitate | cytosol | 3.1.1.32 | - | -
Lysophospholipase L2 (2-acylglycerophosphotidate, n-C16:0) | H2O + 2-hexadecanoyl-sn-glycerol 3-phosphate <=> 2 H+ + Glycerol-3-phosphate + Palmitate | cytosol | 3.1.1.5 | - | -
Phosphatidylglycerol synthase (n-C14:0) | CDP-1,2-ditetradecanoylglycerol + Glycerol-3-phosphate <=> Phosphatidylglycerophosphate ditetradecanoyl + CMP | cytosol | 2.7.8.5 | - | -
Lipid composition | 0.005 Phosphatidylglycerophosphate dihexadecanoyl + 0.005 Phosphatidylglycerol dioctadecanoyl + 0.005 Diglucosyl-1,2 dipalmitoylglycerol + 0.005 Diglucosyl-1,2 dimyristoylglycerol + 0.005 Monoglucosyl-1,2 dimyristoylglycerol + 0.005 Phosphatidylglycerophosphate ditetradecanoyl + 0.005 Monoglucosyl-1,2 dipalmitoylglycerol => Lipid | cytosol | - | - | -
myristoyl-glycerol-3-phosphate O-acyltransferase | Glycerol-3-phosphate + Myristoyl-CoA <=> CoA + 1-tetradecanoyl-sn-glycerol 3-phosphate | cytosol | 2.3.1.15 | - | -
myristoyl-1-acylglycerol-3-phosphate O-acyltransferase | 1-tetradecanoyl-sn-glycerol 3-phosphate + H+ + Myristoyl-CoA <=> 1,2-ditetradecanoyl-sn-glycerol 3-phosphate + CoA | cytosol | 2.3.1.51 | - | -
diacylglycerol kinase (n-C14:0) | 1,2-Diacyl-sn-glycerol ditetradecanoyl + ATP <=> ADP + 1,2-ditetradecanoyl-sn-glycerol 3-phosphate | cytosol | 2.7.1.107 | - | -
CDP-Diacylglycerol pyrophostatase (n-C14:0) | CDP-1,2-ditetradecanoylglycerol + H2O <=> CMP + H+ + 1,2-ditetradecanoyl-sn-glycerol 3-phosphate | cytosol | 3.6.1.26 | - | -
Phosphatidylglycerol synthase (n-C16:0) | CDP-1,2-dihexadecanoylglycerol + Glycerol-3-phosphate <=> CMP + Phosphatidylglycerophosphate dihexadecanoyl | cytosol | 2.7.8.5 | - | -
CDP-Diacylglycerol pyrophostatase (n-C16:0) | CDP-1,2-dihexadecanoylglycerol + H2O <=> CMP + H+ + 1,2-dihexadecanoyl-sn-glycerol 3-phosphate | cytosol | 3.6.1.26 | - | -
D-Glucose-6-Phosphate Aldose-Ketose-Isomerase | D-glucose-6-phosphate <=> D-fructose-6-phosphate | cytosol | 5.3.1.9 | - | -
Ferrocytochrome C Oxygen Oxidoreductase | 3 O2 + 12 H+ + 4 Cytochrome c2+ <=> 6 H2O + 4 Cytochrome c3+ | cytosol | - | - | -
palmitoyl-UDP-glucosyltransferase (monoglucosyl) | UDP-glucose + 1,2-Diacyl-sn-glycerol dihexadecanoyl <=> Monoglucosyl-1,2 dipalmitoylglycerol + UDP | cytosol | - | - | -
palmitoyl-UDP-glucosyltransferase (diglucosyl) | UDP-glucose + Monoglucosyl-1,2 dipalmitoylglycerol <=> UDP + Diglucosyl-1,2 dipalmitoylglycerol | cytosol | - | - | -
rxn40643_c | 4 O2 + 2 L-Arginine + 4 H+ + 3 Reduced-flavodoxins <=> 4 H2O + 2 Citrulline + 2 NO + 3 Oxidized-flavodoxins | cytosol | 1.14.14.47 | - | -
stearoyl-CoA desaturase (n-C18:0CoA -> n-C18:1CoA) | strcoa + NADPH + O2 + 2 H+ <=> Octadecenoyl-CoA + 2 H2O + NADP | cytosol | - | - | -
fatty-acid--CoA ligase (octadecenoate) | octadecenoate + ATP + CoA <=> PPi + AMP + Octadecenoyl-CoA | cytosol | - | - | -
Fatty acid oxidation (double bond on even num. carbon), peroxisomal | 8 H2O + 8 NAD + NADPH + 8 O2 + 8 CoA + Octadecenoyl-CoA <=> 8 NADH + NADP + 9 Acetyl-CoA + 8 H2O2 + 8 H+ | cytosol | - | - | -
Fatty acid oxidation (double bond on odd num. carbon), peroxisomal | Tetradecenoyl-CoA + 6 H2O + 6 NAD + 5 O2 + 6 CoA <=> 6 NADH + 7 Acetyl-CoA + 5 H2O2 + 7 H+ | cytosol | - | - | -
Cofactor Pool | 0.005 ABEE + 0.005 Na+ + 0.005 K+ + 0.005 Cl- + 0.005 BIOT + 0.005 PAN + 0.005 Pyridoxol + 0.005 Folate + 0.005 Nicotinamide + 0.005 Riboflavin + 0.005 Thiamin + 0.005 Co2+ + 0.005 Mn2+ + 0.005 Mg + 0.005 Ca2+ + 0.005 Fe2+ + 0.005 Acetyl-CoA + 0.0005 CoA + 0.0005 FAD + 0.005 NAD + 0.005 NADH + 0.005 NADP + 0.005 NADPH + 0.005 ATP + 0.005 ADP + 0.5 Phosphate + 0.005 PPi + 0.005 GTP + 0.005 GDP => Cofactor Pool | cytosol | - | - | -
FA_Synth | H2O + 7 ATP + 14 NADPH + 8 Acetyl-CoA + 6 H+ => 14 NADP + 7 ADP + 7 Phosphate + 8 CoA + Palmitate | cytosol | - | - | -
Fatty acid oxidation (octadecenoate) | 8 H2O + ATP + 8 NAD + 9 CoA + 7 FAD + octadecenoate <=> 8 NADH + PPi + AMP + 9 Acetyl-CoA + 9 H+ + 7 FADH2 | cytosol | - | - | -
stearoyl-1-acylglycerol-3-phosphate O-acyltransferase | 1-octadecanoyl-sn-glycerol 3-phosphate + H+ + strcoa <=> 1,2-dioctadecanoyl-sn-glycerol 3-phosphate + CoA | cytosol | 2.3.1.51 | - | -
cardiolipin hydrolase (periplasm, n-C18:0) | cardiolipin tetraoctadecanoyl + H2O <=> 1,2-dioctadecanoyl-sn-glycerol 3-phosphate + Phosphatidylglycerol dioctadecanoyl | cytosol | - | - | -
cardiolipin synthase (periplasmic, n-C18:0) | 2 Phosphatidylglycerol dioctadecanoyl <=> Glycerol + cardiolipin tetraoctadecanoyl | cytosol | - | - | -
4-Aminobenzoate Hydroxylase | O2 + 2 H+ + ABEE + NADH-P-OR-NOP <=> H2O + CO2 + p-Aminophenol + NAD(P)+ | cytosol | 1.14.13.27 | - | -
RNA transcription | 0.5 CTP + 0.5 UTP + 2 ATP + 0.5 GTP + H2O => RNA transcription + 2 ADP + 2 Phosphate + PPi | cytosol | - | - | -
Hydrogen selenide:NADP+ oxidoreductase | 3 H2O + 3 NADPH + Selenide <=> 3 NADP + 10 H+ + Selenite | cytosol | 1.8.1.2 | - | -
DNA replication | dATP + 0.5 dCTP + TTP + 0.5 dGTP + 4 ATP + H2O => DNA replication + 4 ADP + 4 Phosphate + PPi | cytosol | - | - | -
Myristicoyl-CoA desaturase (n-C14:0CoA -> n-C14:1CoA) | NADPH + O2 + 2 H+ + Myristoyl-CoA <=> 2 H2O + NADP + Tetradecenoyl-CoA | cytosol | - | - | -
myristoyl-UDP-glucosyltransferase (monoglucosyl) | UDP-glucose + 1,2-Diacyl-sn-glycerol ditetradecanoyl <=> UDP + Monoglucosyl-1,2 dimyristoylglycerol | cytosol | - | - | -
myristoyl-UDP-glucosyltransferase (diglucosyl) | UDP-glucose + Monoglucosyl-1,2 dimyristoylglycerol <=> UDP + Diglucosyl-1,2 dimyristoylglycerol | cytosol | - | - | -
Sodium Pump | H2O [extracellular] + ATP [cytosol] + 2 K+ [extracellular] + 3 Na+ [extracellular] <=> ADP [cytosol] + Phosphate [cytosol] + H+ [cytosol] + 2 K+ [cytosol] + 3 Na+ [cytosol] | several | 3.6.3.9, 7.2.2.l | - | -

Genes: cale:FDN13_13375, pht:BLM14_10260, msj:MSSAC_2753, bbev:BBEV_0413, pla:Plav_2815, kst:KSMBR1_1896, chit:FW415_19480, mpy:Mpsy_3013, pdc:CDIF630_00650, ddf:DEFDS_0225, dat:HRM2_20910, nap:C3L23_00405, tjr:TherJR_1765, hsc:HVS_11665, aoe:Clos_0194, pms:KNP414_06452, gfe:Gferi_09825, leq:BCB68_02900, cth:Cthe_0243, psor:RSJ16_15305, dca:Desca_1893, bcq:BCQ_2919, piv:NCTC13079_01418, dku:Desku_0366, chd:Calhy_0073, geq:CG018_04855, tpz:Tph_c04100, pchi:PC41400_05035, anx:ACH33_10870, hsc:HVS_02460, cbol:CGC65_22710, piv:NCTC13079_00883, bti:BTG_22225, bagr:BA6348_00130, srq:SR187_6300, blr:BRLA_c004170, roc:HF520_02550, phar:NCTC13077_00652, pbv:AR543_06295, piv:NCTC13079_00689, piv:NCTC13079_00690, meto:CIT02_01175, piv:NCTC13079_00398, piv:NCTC13079_00395, piv:NCTC13079_00396, piv:NCTC13079_00397, ped:ING2D1G_1217, txy:Thexy_0012, ctc:CTC_02417, dal:Dalk_2742, piv:NCTC13079_00804, kst:KSMBR1_2007, csb:CLSA_c14430, piv:NCTC13079_01415, rpd:RPD_1153, brk:CWS35_01960, rpc:RPC_4017, nmv:NITMOv2_0338, alus:STSP2_00020, gfe:Gferi_06085, rop:ROP_09870, piv:NCTC13079_01351, sgw:D7D53_05520, rsa:RSal33209_0845, tpi:TREPR_0720, paen:P40081_08400, paef:R50345_07360, lagg:B0E33_10030, pbd:PBOR_08505, pbd:PBOR_08270, vei:Veis_0353, pjd:Pjdr2_0528, paee:R70331_07235, pfla:Pflav_073950, phar:NCTC13077_00807, ruk:A4V00_02565, piv:NCTC13079_01531, sjp:SJA_C2-01960, rhi:NGR_c33860, bdq:CIK05_15195, hhy:Halhy_3401, psf:PSE_3210, piv:NCTC13079_00856, pswu:SY83_14335, piv:NCTC13079_00744, apv:Apar_0977, euc:EC1_17550, mthr:MSTHT_0794, piv:NCTC13079_00027, rhj:HZY79_12550, piv:NCTC13079_00257, piv:NCTC13079_00417, stl:stu0293, absi:A9CBEGH2_04770, piv:NCTC13079_01322, mtp:Mthe_1261